Pathway: Other glycan degradation - Aristolochia californica
KEGG pathway acak00511
Organism: Aristolochia californica (Eukaryotes > Plants > other Core angiosperms > Birthwort family)
Genes are placed on KEGG's reference pathway by orthology. The organism may not use every step.
Only part of this genome's gene assignments is listed here.
Class: Metabolism > Glycan biosynthesis and metabolism

Genes
  137945252: beta-galactosidase [K01190; EC 3.2.1.23]
  137934419: alpha-L-fucosidase 1-like [K01206; EC 3.2.1.51]
  137934761: mannosyl-glycoprotein endo-beta-N-acetylglucosaminidase [K01227; EC 3.2.1.96]
  137934147: N4-(beta-N-acetylglucosaminyl)-L-asparaginase [K01444; EC 3.5.1.26]
  137945521: beta-galactosidase [K12309; EC 3.2.1.23]
  137953804: alpha-L-fucosidase 2 [K15923; EC 3.2.1.51]
  137945496: uncharacterized protein isoform X1 [K17108; EC 3.2.1.45]
  137949997: uncharacterized protein [K17108; EC 3.2.1.45]
